A KEGG organism pathway
Organism: Ptychodera flava (Eukaryotes > Animals > other Deuterostomes > Hemichordates)
Derived from the reference map by orthology, which does not show that the pathway is active here.

[Interactions and regulation (reference wiring, genes placed by orthology)]
* 139117036 [COL2A] group (139117036 [COL2A], 139118390 [COL4A], 139143870 [COL4A], 139132838 [COL9A]) activates 139116861 [ITGB1]/139140096 [ITGB1].
* 139114732 [LAMC1] group (139114732 [LAMC1], 139133809 [LAMA1_2], 139133845 [LAMA1_2], 139132922 [LAMA3_5], 139135629 [LAMB2]) activates 139116861 [ITGB1]/139140096 [ITGB1].
* 139117036 [COL2A] group activates 139116861 [ITGB1]/139140096 [ITGB1].
* 139114732 [LAMC1] group activates 139116861 [ITGB1]/139140096 [ITGB1].
* The complex of 139139252 [FREM1_2] + 139122888 [FRAS1] activates the complex of 139140623 [ITGA8] + 139116861 [ITGB1]/139140096 [ITGB1].
* 139114732 [LAMC1] group activates 139116861 [ITGB1]/139140096 [ITGB1].
* 139135005 [RELN] activates 139116861 [ITGB1]/139140096 [ITGB1].
* 139122225 [THBS2S]/139150324 [THBS2S] activates 139116861 [ITGB1]/139140096 [ITGB1].
* 139117036 [COL2A] group activates 139116861 [ITGB1]/139140096 [ITGB1].
* 139117036 [COL2A] group activates the complex of 139139598 [ITGA9]/139140097 [ITGA9] + 139116861 [ITGB1]/139140096 [ITGB1].
* 139114732 [LAMC1] group activates the complex of 139139598 [ITGA9]/139140097 [ITGA9] + 139116861 [ITGB1]/139140096 [ITGB1].
* 139122225 [THBS2S]/139150324 [THBS2S] activates 139140622 [ITGAV].
* 139114732 [LAMC1] group activates 139117316 [SV2]/139117317 [SV2]/139117570 [SV2].
* 139117036 [COL2A] group activates 139116861 [ITGB1]/139140096 [ITGB1].
* 139117036 [COL2A] group activates 139116861 [ITGB1]/139140096 [ITGB1].
* 139114732 [LAMC1] group activates 139116861 [ITGB1]/139140096 [ITGB1].
* 139117036 [COL2A] group activates 139140622 [ITGAV].
* 139114732 [LAMC1] group activates 139140622 [ITGAV].
* 139114732 [LAMC1] group activates the complex of 139139827 [ITGA7] + 139116861 [ITGB1]/139140096 [ITGB1].
* 139131139 [HMMR] is linked to Hyaluronic acid via Hyaluronic acid.

[Genes]
* 139117036: collagen alpha-1(I) chain-like [K19719]
* 139118390: collagen alpha-2(IV) chain-like isoform X1 [K06237]
* 139143870: collagen alpha-1(I) chain-like isoform X1 [K06237]
* 139132838: collagen alpha-1(IX) chain-like isoform X1 [K08131]
* 139133809: laminin subunit alpha-2-like [K05637]
* 139133845: LOW QUALITY PROTEIN: laminin subunit alpha-2-like [K05637]
* 139132922: laminin subunit alpha-like [K06240]
* 139135629: laminin subunit beta-1-like [K06243]
* 139114732: laminin subunit gamma-1-like [K05635]
* 139135005: reelin-like isoform X1 [K06249; EC 3.4.21.-]
* 139122225: LOW QUALITY PROTEIN: cartilage oligomeric matrix protein-like [K04659]
* 139150324: thrombospondin-1-like [K04659]
* 139122888: extracellular matrix organizing protein FRAS1-like [K23379]
* 139139252: FRAS1-related extracellular matrix protein 1-like [K23380]
* 139137842: agrin-like [K06254]
* 139136557: basement membrane-specific heparan sulfate proteoglycan core protein-like isoform X1 [K06255]
* 139139827: integrin alpha-6-like [K06583]
* 139140623: integrin alpha-8-like [K06584]
* 139139598: integrin alpha-9-like [K06585]
* 139140097: integrin alpha-9-like [K06585]
* 139140622: integrin alpha-5-like isoform X1 [K06487]
* 139116861: integrin beta-1-like [K05719]
* 139140096: integrin beta-1-A-like isoform X1 [K05719]
* 139117316: synaptic vesicle glycoprotein 2C-like [K06258]
* 139117317: synaptic vesicle glycoprotein 2C-like [K06258]
* 139117570: synaptic vesicle glycoprotein 2C-like isoform X1 [K06258]
* 139134597: platelet glycoprotein V-like [K06260]
* 139131139: hyaluronan mediated motility receptor-like isoform X1 [K06267]
* 139143822

Name of this pathway: ECM-receptor interaction - Ptychodera flava
KEGG pathway pfll04512
Class: Environmental Information Processing > Signaling molecules and interaction
